Proline biosynthesis in Acetivibrio thermocellus ATCC 27405

Genome GCF_000015865.1 (Clostridia); 3 of 4 orthologous groups present.

- ProB, Glutamate 5-kinase (COG0263; EC 2.7.2.11): CTHE_RS09140 (WP_003515915.1, 277 aa)
  L-glutamate + ATP = L-glutamyl 5-phosphate + ADP
- ProA, Gamma-glutamyl phosphate reductase (COG0014; EC 1.2.1.41): CTHE_RS01365 (WP_003512405.1, 431 aa)
  L-glutamate 5-semialdehyde + phosphate + NADP(+) = L-glutamyl 5-phosphate + NADPH + H(+)
- ProC, Pyrroline-5-carboxylate reductase (COG0345; EC 1.5.1.2): CTHE_RS03505 (WP_003516657.1, 271 aa)
  (1) L-proline + NAD(+) = (S)-1-pyrroline-5-carboxylate + NADH + 2 H(+). (2) L-proline + NADP(+) = (S)-1-pyrroline-5-carboxylate + NADPH + 2 H(+)
Not found in this genome: OCDMu (COG2423)
